Organism: Saccharum spontaneum
Source: MapMan bin assignment (PLAZA 5.0)

Genes assigned to this bin (3):
- Sspon.04G0033200-2P
- Sspon.04G0033200-1P
- Sspon.04G0033200-2D

MapMan bin: Coenzyme metabolism > NAD/NADP biosynthesis > de-novo pathway > aspartate oxidase
Identifier: 7.9.1.1
Parent bin: Coenzyme metabolism > NAD/NADP biosynthesis > de-novo pathway
